D-alanine biosynthesis in Thalassospira lohafexi

Class: Amino-acid biosynthesis. Proteins placed by automatic annotation (unreviewed entries).

Sub-pathway: D-alanine from L-alanine
Step 1 of 1: alanine racemase (EC 5.1.1.1). Genes: alr (COO92_18395, A0A2N3L2A8)
  L-alanine = D-alanine [RHEA:20249]
